Pathway: Two-component system - Sebaldella termitidis
KEGG pathway str02020
Organism: Sebaldella termitidis (Prokaryotes > Bacteria > Fusobacteriota > Sebaldella)
Derived from the reference map by orthology, which does not show that the pathway is active here.
Class: Environmental Information Processing > Signal transduction

Two-component signal transduction systems enable bacteria to sense, respond, and adapt to changes in their environment or in their intracellular state. Each two-component system consists of a sensor protein-histidine kinase (HK) and a response regulator (RR). In the prototypical two-component pathway, the sensor HK phosphorylates its own conserved His residue in response to a signal(s) in the environment. Subsequently, the phosphoryl group of HK is transferred onto a specific Asp residue on the RR. The activated RR can then effect changes in cellular physiology, often by regulating gene expression. Two-component pathways thus often enable cells to sense and respond to stimuli by inducing changes in transcription.

Interactions and regulation (reference wiring, genes placed by orthology):
- Key: -> activation, -| inhibition, => induced expression, =| repressed expression, --- binding, -+- dissociation, ..> indirect effect, -/- lost interaction, ... state change.
- Orthophosphate is linked to Sterm_0288 [phoR] (relation type not given)
- the complex of Sterm_3077 [cheA] + Sterm_3074 [mcp] -> Sterm_2773 [cheY] (phosphorylation)
- Sterm_2323 [arlS]/Sterm_3687 [arlS] -> Sterm_2324 [arlR]/Sterm_3686 [arlR] (phosphorylation)

Genes:
- Sterm_0288: histidine kinase [K07636; EC 2.7.13.3]
- Sterm_3829: Alkaline phosphatase [K01077; EC 3.1.3.1]
- Sterm_4080: phosphate binding protein [K02040]
- Sterm_3182: Acid phosphatase [K09474; EC 3.1.3.2]
- Sterm_3616: protease Do [K04771; EC 3.4.21.107]
- Sterm_0001: chromosomal replication initiator protein DnaA [K02313]
- Sterm_1587: protein of unknown function DUF470 [K14205; EC 2.3.2.3]
- Sterm_0527: histidine kinase [K14982; EC 2.7.13.3]
- Sterm_1085: histidine kinase [K18345; EC 2.7.13.3]
- Sterm_2323: histidine kinase [K18940; EC 2.7.13.3]
- Sterm_3687: histidine kinase [K18940; EC 2.7.13.3]
- Sterm_2324: two component transcriptional regulator, winged helix family [K18941]
- Sterm_3686: two component transcriptional regulator, winged helix family [K18941]
- Sterm_1956: Malate dehydrogenase (oxaloacetate-decarboxylating) [K00027; EC 1.1.1.38]
- Sterm_0566: nitrogen regulatory protein P-II [K04751]
- Sterm_2341: glutamine synthetase catalytic region [K01915; EC 6.3.1.2]
- Sterm_0245: hypothetical protein [K02650]
- Sterm_3074: methyl-accepting chemotaxis sensory transducer [K03406]
- Sterm_3077: putative CheA signal transduction histidine kinase [K03407; EC 2.7.13.3]
- Sterm_2773: response regulator receiver protein [K03413]
- Sterm_0522: putative transcriptional regulator, Crp/Fnr family [K10914]
- Sterm_1784: transcriptional regulator, Crp/Fnr family [K10914]
- Sterm_3298: outer membrane efflux protein [K12340]
